A KEGG organism pathway
Organism: Halobacteriovorax marinus (Prokaryotes > Bacteria > Bdellovibrionota > Halobacteriovorax)
Genes are placed on KEGG's reference pathway by orthology. The organism may not use every step.

## Reactions
L-Tyrosine => L-Tyrosyl-tRNA(Tyr). ATP + L-Tyrosine + tRNA(Tyr) <=> AMP + Diphosphate + L-Tyrosyl-tRNA(Tyr) (R02918, EC 6.1.1.1). Catalysed by tyrosyl-tRNA synthetase: tyrS (BMS_1202).
L-Alanine => L-Alanyl-tRNA. ATP + L-Alanine + tRNA(Ala) <=> AMP + Diphosphate + L-Alanyl-tRNA (R03038, EC 6.1.1.7). Catalysed by alanyl-tRNA synthetase: alaS (BMS_0445).
L-Arginine => L-Arginyl-tRNA(Arg). ATP + L-Arginine + tRNA(Arg) <=> AMP + Diphosphate + L-Arginyl-tRNA(Arg) (R03646, EC 6.1.1.19). Catalysed by arginyl-tRNA synthetase: argS (BMS_1250).
L-Asparagine => L-Asparaginyl-tRNA(Asn). ATP + L-Asparagine + tRNA(Asn) <=> AMP + Diphosphate + L-Asparaginyl-tRNA(Asn) (R03648, EC 6.1.1.22). Catalysed by asparaginyl-tRNA synthetase: asnS (BMS_1835).
L-Cysteine => L-Cysteinyl-tRNA(Cys). ATP + L-Cysteine + tRNA(Cys) <=> AMP + Diphosphate + L-Cysteinyl-tRNA(Cys) (R03650, EC 6.1.1.16). Catalysed by cysteinyl-tRNA synthetase: cysS (BMS_2626).
L-Glutamate => L-Glutamyl-tRNA(Gln). ATP + L-Glutamate + tRNA(Gln) <=> AMP + Diphosphate + L-Glutamyl-tRNA(Gln) (R03651, EC 6.1.1.24). Catalysed by nondiscriminating glutamyl-tRNA synthetase: gltX (BMS_1201).
L-Glutamine => Glutaminyl-tRNA. ATP + L-Glutamine + tRNA(Gln) <=> AMP + Diphosphate + Glutaminyl-tRNA (R03652, EC 6.1.1.18). Catalysed by glutaminyl-tRNA synthetase: glnS (BMS_1200).
Glycine => Glycyl-tRNA(Gly). ATP + Glycine + tRNA(Gly) <=> AMP + Diphosphate + Glycyl-tRNA(Gly) (R03654, EC 6.1.1.14). Catalysed by glycyl-tRNA synthetase: glyQS (BMS_2944).
L-Histidine => L-Histidyl-tRNA(His). ATP + L-Histidine + tRNA(His) <=> AMP + Diphosphate + L-Histidyl-tRNA(His) (R03655, EC 6.1.1.21). Catalysed by histidyl-tRNA synthetase: hisS (BMS_0446).
L-Isoleucine => L-Isoleucyl-tRNA(Ile). ATP + L-Isoleucine + tRNA(Ile) <=> AMP + Diphosphate + L-Isoleucyl-tRNA(Ile) (R03656, EC 6.1.1.5). Catalysed by isoleucyl-tRNA synthetase: ileS (BMS_0693).
L-Leucine => L-Leucyl-tRNA. ATP + L-Leucine + tRNA(Leu) <=> AMP + Diphosphate + L-Leucyl-tRNA (R03657, EC 6.1.1.4). Catalysed by leucyl-tRNA synthetase: leuS (BMS_2339).
L-Lysine => L-Lysyl-tRNA. ATP + L-Lysine + tRNA(Lys) <=> AMP + Diphosphate + L-Lysyl-tRNA (R03658, EC 6.1.1.6). Catalysed by lysyl-tRNA synthetase, class I: lysS (BMS_1670).
L-Methionine => L-Methionyl-tRNA. ATP + L-Methionine + tRNA(Met) <=> AMP + Diphosphate + L-Methionyl-tRNA (R03659, EC 6.1.1.10). Catalysed by methionyl-tRNA synthetase: metG (BMS_0934).
L-Methionyl-tRNA + 10-Formyltetrahydrofolate <=> Tetrahydrofolate + N-Formylmethionyl-tRNA (R03940, EC 2.1.2.9). Catalysed by methionyl-tRNA formyltransferase: fmt (BMS_3418), BMS_0541.
L-Phenylalanine => L-Phenylalanyl-tRNA(Phe). ATP + L-Phenylalanine + tRNA(Phe) <=> AMP + Diphosphate + L-Phenylalanyl-tRNA(Phe) (R03660, EC 6.1.1.20). Catalysed by phenylalanyl-tRNA synthetase alpha chain: pheS (BMS_1903); phenylalanyl-tRNA synthetase beta chain: pheT (BMS_1902).
L-Proline => L-Prolyl-tRNA(Pro). ATP + L-Proline + tRNA(Pro) <=> AMP + Diphosphate + L-Prolyl-tRNA(Pro) (R03661, EC 6.1.1.15). Catalysed by prolyl-tRNA synthetase: proS (BMS_3324).
L-Serine => L-Seryl-tRNA(Ser). ATP + L-Serine + tRNA(Ser) <=> AMP + Diphosphate + L-Seryl-tRNA(Ser) (R03662, EC 6.1.1.11). Catalysed by seryl-tRNA synthetase: serS (BMS_2447).
L-Threonine => L-Threonyl-tRNA(Thr). ATP + L-Threonine + tRNA(Thr) <=> AMP + Diphosphate + L-Threonyl-tRNA(Thr) (R03663, EC 6.1.1.3). Catalysed by threonyl-tRNA synthetase: thrS (BMS_1866).
L-Tryptophan => L-Tryptophanyl-tRNA(Trp). ATP + L-Tryptophan + tRNA(Trp) <=> AMP + Diphosphate + L-Tryptophanyl-tRNA(Trp) (R03664, EC 6.1.1.2). Catalysed by tryptophanyl-tRNA synthetase: trpS (BMS_2994).
L-Valine => L-Valyl-tRNA(Val). ATP + L-Valine + tRNA(Val) <=> AMP + Diphosphate + L-Valyl-tRNA(Val) (R03665, EC 6.1.1.9). Catalysed by valyl-tRNA synthetase: valS (BMS_0250).
L-Aspartate => L-Aspartyl-tRNA(Asp). tRNA(Asp) + L-Aspartate + ATP <=> L-Aspartyl-tRNA(Asp) + Diphosphate + AMP (R05577, EC 6.1.1.12). Catalysed by aspartyl-tRNA synthetase: aspS (BMS_2682).
L-Glutamate => L-Glutamyl-tRNA(Glu). tRNA(Glu) + L-Glutamate + ATP <=> L-Glutamyl-tRNA(Glu) + Diphosphate + AMP (R05578, EC 6.1.1.17, 6.1.1.24). Catalysed by glutamyl-tRNA synthetase: gltX.
L-Serine => L-Seryl-tRNA(Sec). ATP + L-Serine + tRNA(Sec) <=> AMP + Diphosphate + L-Seryl-tRNA(Sec) (R08218, EC 6.1.1.11). Catalysed by seryl-tRNA synthetase: serS.

## Other genes on the map
tRNA-Ala (BMS_tRNA0005): tRNA-Ala [K14218]
tRNA-Ala (BMS_tRNA0014): tRNA-Ala [K14218]
tRNA-Arg (BMS_tRNA0003): tRNA-Arg [K14219]
tRNA-Arg (BMS_tRNA0013): tRNA-Arg [K14219]
tRNA-Arg (BMS_tRNA0022): tRNA-Arg [K14219]
tRNA-Asn (BMS_tRNA0035): tRNA-Asn [K14220]
tRNA-Asp (BMS_tRNA0024): tRNA-Asp [K14221]
tRNA-Cys (BMS_tRNA0016): tRNA-Cys [K14222]
tRNA-Gln (BMS_tRNA0036): tRNA-Gln [K14223]
tRNA-Glu (BMS_tRNA0010): tRNA-Glu [K14224]
tRNA-Glu (BMS_tRNA0012): tRNA-Glu [K14224]
tRNA-Gly (BMS_tRNA0032): tRNA-Gly [K14225]
tRNA-Gly (BMS_tRNA0019): tRNA-Gly [K14225]
tRNA-His (BMS_tRNA0026): tRNA-His [K14226]
tRNA-Ile (BMS_tRNA0006): tRNA-Ile [K14227]
tRNA-Leu (BMS_tRNA0025): tRNA-Leu [K14228]
tRNA-Leu (BMS_tRNA0018): tRNA-Leu [K14228]
tRNA-Leu (BMS_tRNA0015): tRNA-Leu [K14228]
tRNA-Leu (BMS_tRNA0008): tRNA-Leu [K14228]
tRNA-Lys (BMS_tRNA0009): tRNA-Lys [K14229]
tRNA-Lys (BMS_tRNA0011): tRNA-Lys [K14229]
tRNA-Met (BMS_tRNA0027): tRNA-Met [K14230]
tRNA-Met (BMS_tRNA0007): tRNA-Met [K14230]
tRNA-Met (BMS_tRNA0017): tRNA-Met [K14230]
tRNA-Phe (BMS_tRNA0020): tRNA-Phe [K14231]
tRNA-Pro (BMS_tRNA0029): tRNA-Pro [K14232]
tRNA-Pro (BMS_tRNA0028): tRNA-Pro [K14232]
tRNA-Ser (BMS_tRNA0001): tRNA-Ser [K14233]
tRNA-Ser (BMS_tRNA0002): tRNA-Ser [K14233]
tRNA-Ser (BMS_tRNA0004): tRNA-Ser [K14233]
tRNA-Thr (BMS_tRNA0034): tRNA-Thr [K14234]
tRNA-Thr (BMS_tRNA0031): tRNA-Thr [K14234]
tRNA-Trp (BMS_tRNA0030): tRNA-Trp [K14235]
tRNA-Tyr (BMS_tRNA0033): tRNA-Tyr [K14236]
tRNA-Val (BMS_tRNA0023): tRNA-Val [K14237]
tRNA-Val (BMS_tRNA0021): tRNA-Val [K14237]

Name of this pathway: Aminoacyl-tRNA biosynthesis - Halobacteriovorax marinus
KEGG pathway bmx00970
Class: Genetic Information Processing > Translation
